Organism: Fragaria vesca
Source: MapMan bin assignment (PLAZA 5.0)

Genes assigned to this bin (1):
- FvH4_2g36510

MapMan bin: Chromatin organisation > DNA methylation > ROS1-mediated DNA demethylation > ROS1-recruitment complex > transposon-derived factor HDP2
Identifier: 12.5.3.2.5
Parent bin: Chromatin organisation > DNA methylation > ROS1-mediated DNA demethylation > ROS1-recruitment complex
